D-alanine biosynthesis in Nocardia terpenica

Class: Amino-acid biosynthesis. Proteins placed by automatic annotation (unreviewed entries).

Sub-pathway: D-alanine from L-alanine
Step 1 of 1: alanine racemase (EC 5.1.1.1). Genes: AWN90_16220 (A0A161Z716)
  L-alanine = D-alanine [RHEA:20249]
